Path2Models BMID000000141467: Pyrimidine metabolism
Organism: Takifugu rubripes
84 reactions and 103 genes.
The model assigns no subsystems; reactions are grouped by the KEGG pathway of their KEGG reaction, so a group may be only a fragment of its pathway. Arrows are two-way because the pipeline did not curate directions.

- orotate + 5-phosphoribosyl diphosphate <-> diphosphate(3-) + orotidine 5'-phosphate(3-) in the intracellular. Orotidine-5'-phosphate:diphosphate phospho-alpha-D-ribosyl-transferase (EC 2.4.2.10), encoded by umps.
- H(+) + orotidine 5'-phosphate(3-) <-> CO(2) + UMP(2-) in the intracellular. orotidine-5'-phosphate carboxy-lyase (UMP-forming) (EC 4.1.1.23), encoded by umps.
- 2 H(+) + H2O + N-carbamoyl-beta-alaninate <-> CO(2) + beta-alanine zwitterion + NH4(+) in the intracellular. N-Carbamoyl-beta-alanine amidohydrolase (EC 3.5.1.6), encoded by upb1.
- 2 H(+) + 3-ureido-isobutyrate + H2O <-> CO(2) + NH4(+) + 3-aminoisobutyric acid in the intracellular. 3-Ureidoisobutyrate amidohydrolase (EC 3.5.1.6), encoded by upb1.
- 2 H(+) + CTP(3-) + ADP + phosphate <-> UTP (3-) + NH4(+) + ATP in the intracellular. UTP:ammonia ligase (ADP-forming) (EC 6.3.4.2), encoded by ctps1a.
- H(+) + H2O + cytidine <-> NH4(+) + uridine in the intracellular. Cytidine aminohydrolase (EC 3.5.4.5), encoded by LOC101061814 or LOC101075038.
- H(+) + H2O + dCMP(2-) <-> NH4(+) + dUMP in the intracellular. dCMP aminohydrolase (EC 3.5.4.12, 3.5.4.14), encoded by dctd.
- H2O + dUTP(3-) <-> H(+) + diphosphate(3-) + dUMP in the intracellular. dUTP nucleotidohydrolase (EC 3.6.1.19, 3.6.1.23), encoded by dut or itpa.
- dUDP + ADP <-> dUMP + ATP in the intracellular. ATP:dUMP phosphotransferase (EC 2.7.4.14, 2.7.4.22, 2.7.4.25, 2.7.4.4, 2.7.4.9, 2.7.4.-), encoded by LOC101076531.
- H(+) + dUMP + ADP <-> ATP + 2'-deoxyuridine in the intracellular. ATP:deoxyuridine 5'-phosphotransferase (EC 2.7.1.21, 2.7.1.76), encoded by tk1 or LOC101072081.
- H(+) + H2O + 2'-deoxycytidine <-> NH4(+) + 2'-deoxyuridine in the intracellular. Deoxycytidine aminohydrolase (EC 3.5.4.14, 3.5.4.5), encoded by LOC101061814 or LOC101075038.
- 2'-deoxyuridine + phosphate <-> uracil + 2-deoxy-alpha-D-ribose 1-phosphate(2-) in the intracellular. deoxyuridine:orthophosphate 2-deoxy-D-ribosyltransferase (EC 2.4.2.1, 2.4.2.2, 2.4.2.23, 2.4.2.4), encoded by pnp5a or pnp5b or tymp.
- thymidine + phosphate <-> thymine + 2-deoxy-alpha-D-ribose 1-phosphate(2-) in the intracellular. thymidine:phosphate deoxy-alpha-D-ribosyltransferase (EC 2.4.2.2, 2.4.2.4), encoded by tymp.
- H(+) + thymine + NADPH <-> NADP(+) + 5,6-dihydrothymine in the intracellular. 5,6-Dihydrothymine:NADP+ oxidoreductase (EC 1.3.1.2), encoded by LOC101067586.
- H2O + 5,6-dihydrothymine <-> H(+) + 3-ureido-isobutyrate in the intracellular. 5,6-Dihydrothymine amidohydrolase (EC 3.5.2.2), encoded by dpys.
- H(+) + NADH(2-) + thymine <-> 5,6-dihydrothymine + NAD(+) in the intracellular. 5,6-Dihydrothymine:NAD+ oxidoreductase (EC 1.3.1.1), encoded by LOC101067586.
- H(+) + NADH(2-) + orotate <-> (S)-dihydroorotate + NAD(+) in the intracellular. (S)-dihydroorotate:NAD+ oxidoreductase (EC 1.3.1.14, 1.3.3.2, 1.3.99.11), encoded by dhodh.
- H2O + (S)-dihydroorotate <-> H(+) + N-carbamoyl-L-aspartate(2-) in the intracellular. (S)-dihydroorotate amidohydrolase (EC 3.5.2.3), encoded by cad.
- H(+) + N-carbamoyl-L-aspartate(2-) + phosphate <-> carbamoyl phosphate(2-) + L-aspartate(1-) in the intracellular. carbamoyl-phosphate:L-aspartate carbamoyltransferase (EC 2.1.3.2), encoded by cad.
- H2O + 2 ATP + L-glutamine zwitterion + bicarbonate <-> 2 H(+) + carbamoyl phosphate(2-) + 2 ADP + L-glutamate + phosphate in the intracellular. hydrogen-carbonate:L-glutamine amido-ligase (ADP-forming, carbamate-phosphorylating) (EC 6.3.5.5), encoded by cad.
- 2 H(+) + CTP(3-) + ADP + L-glutamate + phosphate <-> UTP (3-) + H2O + ATP + L-glutamine zwitterion in the intracellular. UTP:L-glutamine amido-ligase (ADP-forming) (EC 6.3.4.2), encoded by ctps1a.
- diphosphate(3-) + A 3'-phosphopolynucleotide <-> UTP (3-) + A 3'-phosphopolynucleotide in the intracellular. UTP:RNA uridylyltransferase (EC 2.7.7.48, 2.7.7.52, 2.7.7.6), encoded by polr3c or LOC101064446 or polr3k or polr2l or polr2j or polr2a or polr1f or polr2c or polr1c or polr1b or polr3d or polr2g or polr2i or polr2f or polr1h or LOC101073324 or polr2eb or polr1e or polr2k or polr3f or polr3e or polr3glb or polr1d or polr1a or polr3g or polr2d or polr3b or polr3a or polr2h.
- UDP + A 3'-phosphopolynucleotide <-> A 3'-phosphopolynucleotide + phosphate in the intracellular. polyribonucleotide:phosphate uridylyltransferase (EC 2.7.7.8), encoded by pnpt1.
- A 3'-phosphopolynucleotide + CTP(3-) <-> diphosphate(3-) + A 3'-phosphopolynucleotide in the intracellular. CTP:RNA cytidylyltransferase (DNA-directed) (EC 2.7.7.48, 2.7.7.6), encoded by polr3c or LOC101064446 or polr3k or polr2l or polr2j or polr2a or polr1f or polr2c or polr1c or polr1b or polr3d or polr2g or polr2i or polr2f or polr1h or LOC101073324 or polr2eb or polr1e or polr2k or polr3f or polr3e or polr3glb or polr1d or polr1a or polr3g or polr2d or polr3b or polr3a or polr2h.
- CDP + A 3'-phosphopolynucleotide <-> A 3'-phosphopolynucleotide + phosphate in the intracellular. polyribonucleotide:phosphate cytidylyltransferase (EC 2.7.7.8), encoded by pnpt1.
- uracil + 5-phosphoribosyl diphosphate <-> diphosphate(3-) + UMP(2-) in the intracellular. UMP:diphosphate phospho-alpha-D-ribosyltransferase (EC 2.4.2.9), encoded by uprt.
- diphosphate(3-) + DNA <-> dCTP(3-) + DNA in the intracellular. Deoxycytidine triphosphate:DNA deoxynucleotidyltransferase (DNA-directed) (EC 2.7.7.7), encoded by pola2 or pole3 or pole4 or pola1 or pold1 or pold4 or prim2 or prim1 or pole or pole2 or pold2 or pold3 or rev3l or polg.
- 2 H(+) + dCDP + UMP(2-) <-> uridine + dCTP(3-) in the intracellular. dCTP:uridine 5'-phosphotransferase (EC 2.7.1.48), encoded by uck2b or uck1 or uckl1b.
- 2 H(+) + CMP + dCDP <-> cytidine + dCTP(3-) in the intracellular. dCTP:cytidine 5'-phosphotransferase (EC 2.7.1.48), encoded by uck2b or uck1 or uckl1b.
- H(+) + CMP + ADP <-> ATP + cytidine in the intracellular. ATP:cytidine 5'-phosphotransferase (EC 2.7.1.-, 2.7.1.48, 2.7.1.76), encoded by uck2b or uck1 or uckl1b.
- 2 H(+) + UDP + CMP <-> UTP (3-) + cytidine in the intracellular. UTP:cytidine 5'-phosphotransferase (EC 2.7.1.48), encoded by uck2b or uck1 or uckl1b.
- H(+) + cytidine + GTP <-> H(+) + GDP(2-) + CMP in the intracellular. GTP:cytidine 5'-phosphotransferase (EC 2.7.1.-, 2.7.1.48), encoded by uck2b or uck1 or uckl1b.
- H(+) + uridine + GTP <-> H(+) + GDP(2-) + UMP(2-) in the intracellular. GTP:uridine 5'-phosphotransferase (EC 2.7.1.48), encoded by uck2b or uck1 or uckl1b.
- UDP + ADP <-> ATP + UMP(2-) in the intracellular. ATP:UMP phosphotransferase (EC 2.7.4.14, 2.7.4.22, 2.7.4.25, 2.7.4.4), encoded by cmpk1 or cmpk2.
- UDP + H2O <-> H(+) + UMP(2-) + phosphate in the intracellular. UDP phosphohydrolase (EC 3.1.3.31, 3.6.1.15, 3.6.1.22, 3.6.1.42, 3.6.1.5, 3.6.1.6, 3.6.1.9, 3.6.4.9), encoded by entpd6 or entpd5a or 101075790 or cant1a or 101068571 or entpd3.
- H(+) + ADP + UMP(2-) <-> uridine + ATP in the intracellular. ATP:uridine 5'-phosphotransferase (EC 2.7.1.48), encoded by uck2b or uck1 or uckl1b.
- 2 H(+) + UDP + UMP(2-) <-> UTP (3-) + uridine in the intracellular. UTP:uridine 5'-phosphotransferase (EC 2.7.1.48), encoded by uck2b or uck1 or uckl1b.
- 2 H(+) + UMP(2-) + IDP <-> uridine + ITP(3-) in the intracellular. ITP:uridine 5'-phosphotransferase (EC 2.7.1.48), encoded by uck2b or uck1 or uckl1b.
- 2 H(+) + CMP + IDP <-> cytidine + ITP(3-) in the intracellular. ITP:cytidine 5'-phosphotransferase (EC 2.7.1.48), encoded by uck2b or uck1 or uckl1b.
- H(+) + CMP + dADP <-> dATP + cytidine in the intracellular. dATP:cytidine 5'-phosphotransferase (EC 2.7.1.48), encoded by uck2b or uck1 or uckl1b.
- 2 H(+) + CMP + dGDP <-> cytidine + dGTP(3-) in the intracellular. dGTP:cytidine 5'-phosphotransferase (EC 2.7.1.48), encoded by uck2b or uck1 or uckl1b.
- 2 H(+) + dTDP + CMP <-> cytidine + dTTP(3-) in the intracellular. dTTP:cytidine 5'-phosphotransferase (EC 2.7.1.48), encoded by uck2b or uck1 or uckl1b.
- 2 H(+) + CMP + dUDP <-> cytidine + dUTP(3-) in the intracellular. dUTP:cytidine 5'-phosphotransferase (EC 2.7.1.48), encoded by uck2b or uck1 or uckl1b.
- H2O + CMP <-> cytidine + phosphate in the intracellular. Cytidine-5'-monophosphate phosphohydrolase (EC 3.1.3.1, 3.1.3.2, 3.1.3.5), encoded by nt5c1aa or nt5c2b or nt5c3a or LOC101065733 or LOC101069542 or LOC101073359 or LOC101074469 or nt5m or LOC101078071.
- 2 H(+) + dUDP + UMP(2-) <-> uridine + dUTP(3-) in the intracellular. dUTP:uridine 5'-phosphotransferase (EC 2.7.1.48), encoded by uck2b or uck1 or uckl1b.
- H(+) + ATP + dUDP <-> dUTP(3-) + ADP in the intracellular. ATP:dUDP phosphotransferase (EC 2.7.4.6), encoded by LOC101061595 or nme5 or nme3 or nme6 or LOC101067543 or nme4 or LOC101077527.
- H(+) + dADP + UMP(2-) <-> dATP + uridine in the intracellular. dATP:uridine 5'-phosphotransferase (EC 2.7.1.48), encoded by uck2b or uck1 or uckl1b.
- 2 H(+) + dGDP + UMP(2-) <-> uridine + dGTP(3-) in the intracellular. dGTP:uridine 5'-phosphotransferase (EC 2.7.1.48), encoded by uck2b or uck1 or uckl1b.
- 2 H(+) + dTDP + UMP(2-) <-> uridine + dTTP(3-) in the intracellular. dTTP:uridine 5'-phosphotransferase (EC 2.7.1.48), encoded by uck2b or uck1 or uckl1b.
- diphosphate(3-) + DNA <-> dTTP(3-) + DNA in the intracellular. deoxythymidine triphosphate:DNA deoxynucleotidyltransferase (DNA-directed) (EC 2.7.7.7), encoded by pola2 or pole3 or pole4 or pola1 or pold1 or pold4 or prim2 or prim1 or pole or pole2 or pold2 or pold3 or rev3l or polg.
- H(+) + dTDP + ATP <-> dTTP(3-) + ADP in the intracellular. ATP:dTDP phosphotransferase (EC 2.7.4.6), encoded by LOC101061595 or nme5 or nme3 or nme6 or LOC101067543 or nme4 or LOC101077527.
- H2O + dTTP(3-) <-> H(+) + dTDP + phosphate in the intracellular. dTTP nucleotidohydrolase (EC 3.6.1.15, 3.6.1.39, 3.6.1.5), encoded by 101068571 or entpd3.
- dTDP + ADP <-> dTMP + ATP in the intracellular. ATP:dTMP phosphotransferase (EC 2.7.4.12, 2.7.4.9), encoded by LOC101076531.
- (6R)-5,10-methylenetetrahydrofolate + dUMP <-> dTMP + dihydrofolate(2-) in the intracellular. 5,10-Methylenetetrahydrofolate:dUMP C-methyltransferase (EC 2.1.1.45), encoded by tyms.
- dTDP + H2O <-> H(+) + dTMP + phosphate in the intracellular. dTDP phosphohydrolase (EC 3.1.3.2, 3.6.1.15, 3.6.1.5), encoded by 101068571 or entpd3.
- H2O + dTMP <-> thymidine + phosphate in the intracellular. Thymidylate 5'-phosphohydrolase (EC 3.1.3.35, 3.1.3.5), encoded by nt5c1aa or nt5c2b or nt5c3a or LOC101065733 or LOC101069542 or LOC101073359 or LOC101074469 or nt5m or LOC101078071.
- H(+) + dTMP + ADP <-> ATP + thymidine in the intracellular. ATP:thymidine 5'-phosphotransferase (EC 2.7.1.21), encoded by tk1 or LOC101072081.
- H2O + UMP(2-) <-> uridine + phosphate in the intracellular. Uridine 5'-monophosphate phosphohydrolase (EC 3.1.3.1, 3.1.3.2, 3.1.3.25, 3.1.3.31, 3.1.3.5, 3.1.4.16), encoded by nt5c1aa or nt5c2b or nt5c3a or LOC101065733 or LOC101069542 or LOC101073359 or LOC101074469 or nt5m or LOC101078071.
- uridine + phosphate <-> uracil + alpha-D-ribose 1-phosphate(2-) in the intracellular. Uridine:phosphate alpha-D-ribosyltransferase (EC 2.4.2.2, 2.4.2.3), encoded by upp1 or upp2.
- H(+) + uracil + NADPH <-> NADP(+) + 5,6-dihydrouracil in the intracellular. 5,6-Dihydrouracil:NADP+ oxidoreductase (EC 1.3.1.1, 1.3.1.2), encoded by LOC101067586.
- H2O + 5,6-dihydrouracil <-> H(+) + N-carbamoyl-beta-alaninate in the intracellular. 5,6-Dihydrouracil amidohydrolase (EC 3.5.2.2), encoded by dpys.
- H(+) + NADH(2-) + uracil <-> 5,6-dihydrouracil + NAD(+) in the intracellular. 5,6-Dihydrouracil:NAD+ oxidoreductase (EC 1.3.1.1), encoded by LOC101067586.
- H(+) + thioredoxin disulfide + NADPH <-> thioredoxin + NADP(+) in the intracellular. NADPH:oxidized-thioredoxin oxidoreductase (EC 1.6.4.5, 1.8.1.9), encoded by txnrd2.2 or txnrd3.
- thioredoxin + UDP <-> thioredoxin disulfide + H2O + dUDP in the intracellular. 2'-Deoxyuridine 5'-diphosphate:oxidized-thioredoxin 2'-oxidoreductase (EC 1.17.4.1), encoded by LOC101069675 or rrm2.
- thioredoxin + CDP <-> thioredoxin disulfide + H2O + dCDP in the intracellular. 2'-Deoxycytidine diphosphate:oxidized-thioredoxin 2'-oxidoreductase (EC 1.17.4.1), encoded by LOC101069675 or rrm2.
- H(+) + ATP + dCDP <-> dCTP(3-) + ADP in the intracellular. ATP:dCDP phosphotransferase (EC 2.7.4.6), encoded by LOC101061595 or nme5 or nme3 or nme6 or LOC101067543 or nme4 or LOC101077527.
- H2O + dCTP(3-) <-> H(+) + diphosphate(3-) + dCMP(2-) in the intracellular. dCTP nucleotidohydrolase (EC 3.6.1.12), encoded by dctpp1.
- dCDP + ADP <-> dCMP(2-) + ATP in the intracellular. ATP:dCMP phosphotransferase (EC 2.7.4.14, 2.7.4.25, 2.7.4.-), encoded by cmpk1 or cmpk2 or dctpp1.
- H(+) + dCMP(2-) + ADP <-> ATP + 2'-deoxycytidine in the intracellular. ATP:deoxycitidine 5'-phosphotransferase (EC 2.7.1.145, 2.7.1.21, 2.7.1.74, 2.7.1.76), encoded by dck.
- H2O + dCMP(2-) <-> 2'-deoxycytidine + phosphate in the intracellular. 2'-Deoxycytidine 5'-monophosphate phosphohydrolase (EC 3.1.3.-, 3.1.3.5), encoded by nt5c1aa or nt5c2b or nt5c3a or LOC101065733 or LOC101069542 or LOC101073359 or LOC101074469 or nt5m or LOC101078071.
- H2O + dCDP <-> H(+) + dCMP(2-) + phosphate in the intracellular. dCDP nucleotidohydrolase (EC 3.6.1.12, 3.6.1.15, 3.6.1.19, 3.6.1.6, 3.6.1.9), encoded by dctpp1 or cmpk1 or cmpk2.
- H(+) + diphosphate(3-) + UMP(2-) <-> UTP (3-) + H2O in the intracellular. Uridine triphosphate pyrophosphohydrolase (EC 3.1.3.31, 3.1.4.1, 3.6.1.19, 3.6.1.23, 3.6.1.8, 3.6.1.9), encoded by itpa.
- H(+) + UDP + ATP <-> UTP (3-) + ADP in the intracellular. ATP:UDP phosphotransferase (EC 2.7.4.6), encoded by LOC101061595 or nme5 or nme3 or nme6 or LOC101067543 or nme4 or LOC101077527.
- H(+) + H(+) + UDP + phosphate <-> UTP (3-) + H2O in the intracellular. UTP phosphohydrolase (EC 3.1.3.31, 3.1.3.8, 3.6.1.15, 3.6.1.28, 3.6.1.3, 3.6.1.39, 3.6.1.5, 3.6.1.6, 3.6.1.9, 3.6.3.44, 3.6.4.1, 3.6.4.12, 3.6.4.13, 3.6.4.2, 3.6.4.8, 3.6.4.9), encoded by 101068571 or entpd3.
- H2O + UppppU <-> H(+) + UTP (3-) + UMP(2-) in the intracellular. P1,P4-bis(5'-uridyl)-tetraphosphate uridylohydrolase (EC 3.6.1.17), encoded by nudt2.
- H2O + UDP-D-glucose(2-) <-> 2 H(+) + UMP(2-) + alpha-D-glucose 1-phosphate(2-) in the intracellular. UDP-glucose glucophosphohydrolase (EC 3.6.1.45, 3.6.1.8, 3.6.1.9), encoded by LOC101064921 or enpp1.
- H2O + pseudouridine 5'-phosphate(2-) <-> uracil + D-ribose 5-phosphate in the intracellular. uracil hydro-lyase (adding D-ribose 5-phosphate;pseudouridine-5'-phosphate-forming) (EC 3.2.-.-, 4.2.1.70), encoded by LOC101068240.
- orotate + a quinol <-> a quinone + (S)-dihydroorotate in the intracellular. (S)-dihydroorotate:quinone oxidoreductase (EC 1.3.5.2), encoded by dhodh.
- orotate + succinate(2-) <-> (S)-dihydroorotate + fumarate(2-) in the intracellular. (S)-dihydroorotate:fumarate oxidoreductase (EC 1.3.98.1), encoded by dhodh.
- H(+) + pseudouridine 5'-phosphate(2-) + ADP <-> ATP + pseudouridine in the intracellular. ATP:pseudouridine 5'-phosphotransferase (EC 2.7.1.83), encoded by LOC101068240.
- H2O + CTP(3-) <-> H(+) + CDP + phosphate in the intracellular. CTP phosphohydrolase (EC 3.1.3.2, 3.1.3.8, 3.1.4.16, 3.1.4.37, 3.6.1.15, 3.6.1.28, 3.6.1.3, 3.6.1.5, 3.6.1.6, 3.6.1.9, 3.6.3.44, 3.6.4.1, 3.6.4.12, 3.6.4.13, 3.6.4.2, 3.6.4.8, 3.6.4.9), encoded by 101068571 or entpd3.
- H(+) + CDP + ATP <-> CTP(3-) + ADP in the intracellular. ATP:CDP phosphotransferase (EC 2.7.4.3, 2.7.4.6), encoded by LOC101061595 or nme5 or nme3 or nme6 or LOC101067543 or nme4 or LOC101077527.
- H2O + CDP <-> H(+) + CMP + phosphate in the intracellular. CDP phosphohydrolase (EC 3.1.3.2, 3.1.3.31, 3.1.4.16, 3.1.4.37, 3.6.1.15, 3.6.1.5, 3.6.1.6, 3.6.1.9, 3.6.4.9), encoded by 101068571 or entpd3.
- CDP + ADP <-> ATP + CMP in the intracellular. ATP:CMP phosphotransferase (EC 2.7.4.14, 2.7.4.25, 2.7.4.3), encoded by cmpk1 or cmpk2.

Genes: LOC101069675, rrm2, cad, umps, pnpt1, polr3c, LOC101064446, polr3k, polr2l, polr2j, polr2a, polr1f, polr2c, polr1c, polr1b, polr3d, polr2g, polr2i, polr2f, polr1h, LOC101073324, polr2eb, polr1e, polr2k, polr3f, polr3e, polr3glb, polr1d, polr1a, polr3g, polr2d, polr3b, polr3a, polr2h, LOC101061595, nme5, nme3, nme6, LOC101067543, nme4, LOC101077527, cmpk1, cmpk2, ctps1a, 101068571, entpd3, entpd6, entpd5a, 101075790, cant1a, uprt, uck2b, uck1, uckl1b, nt5c1aa, nt5c2b, nt5c3a, LOC101065733, LOC101069542, LOC101073359, LOC101074469, nt5m, LOC101078071, upp1, upp2, LOC101067586, dpys, upb1, LOC101061814, LOC101075038, txnrd2.2, txnrd3, pola2, pole3, pole4, pola1, pold1, pold4, prim2, prim1, pole, pole2, pold2, pold3, rev3l, polg, dctpp1, dck, dctd, dut, itpa, LOC101076531, tk1, LOC101072081, pnp5a, pnp5b, tymp, tyms, dhodh, LOC101068240, nudt2, LOC101064921, enpp1